Phosphatidylethanolamine biosynthesis in Pseudomethylobacillus aquaticus

Class: Phospholipid metabolism. Proteins placed by automatic annotation (unreviewed entries).

Sub-pathway: phosphatidylethanolamine from CDP-diacylglycerol
Step 2 of 2: phosphatidylserine decarboxylase (EC 4.1.1.65). Genes: psd (ED236_06225, A0A3N0V3B8)
  a 1,2-diacyl-sn-glycero-3-phospho-L-serine + H(+) = a 1,2-diacyl-sn-glycero-3-phosphoethanolamine + CO2 [RHEA:20828]
